Polypeptide chain elongation in Geodermatophilus obscurus DSM 43160

Class: Protein biosynthesis. Proteins placed by automatic annotation (unreviewed entries).

Other members. Genes: efp (Gobs_3148, D2S9F4)
